Organism: Nitrosopumilus ureiphilus. Proteins placed by automatic annotation (unreviewed entries).

Other members. Genes: serB (C5F50_04815, A0A7D5M7N3)

Pathway: L-serine biosynthesis (amino-acid biosynthesis) in Nitrosopumilus ureiphilus.
